A KEGG organism pathway
Organism: Acidovorax facilis (Prokaryotes > Bacteria > Betaproteobacteria > Acidovorax)
Projected from a reference pathway through KEGG orthologs, so not all of it need apply to this organism.
Only part of this genome's gene assignments is listed here.

Reactions:
* p-Tolualdehyde => Toluate. p-Tolualdehyde + NADP+ + H2O <=> Toluate + NADPH + H+ (R05289, EC 1.2.1.28). Catalysed by benzaldehyde dehydrogenase (NAD): ACN9MJ_08005, ACN9MJ_09050.
* 2-Methylbenzaldehyde => o-Toluate. 2-Methylbenzaldehyde + NADP+ + H2O <=> o-Toluate + NADPH + H+ (R05663, EC 1.2.1.28). Catalysed by benzaldehyde dehydrogenase (NAD): ACN9MJ_08005, ACN9MJ_09050.
* 3-Methylbenzaldehyde => m-Methylbenzoate. 3-Methylbenzaldehyde + NADP+ + H2O <=> m-Methylbenzoate + NADPH + H+ (R05664, EC 1.2.1.28). Catalysed by benzaldehyde dehydrogenase (NAD): ACN9MJ_08005, ACN9MJ_09050.

Name of this pathway: Xylene degradation - Acidovorax facilis
KEGG pathway afac00622
Class: Metabolism > Xenobiotics biodegradation and metabolism
